A KEGG organism pathway
Organism: Roseovarius rhodophyticola (Prokaryotes > Bacteria > Alphaproteobacteria > Roseovarius)
Projected from a reference pathway through KEGG orthologs, so not all of it need apply to this organism.
Only part of this genome's gene assignments is listed here.

[Interactions and regulation (reference wiring, genes placed by orthology)]
  RZS32_001795 [cheA] activates RZS32_001780 [cheY]/RZS32_001800 [cheY] and RZS32_001810 [cheB] by phosphorylation.
  RZS32_001810 [cheB] activates and inhibits RZS32_001820 [mcp] by demethylation.
  RZS32_001820 [mcp] activates the complex of RZS32_001790 [cheW] + RZS32_001795 [cheA].
  RZS32_001780 [cheY]/RZS32_001800 [cheY] acts indirectly on the complex of RZS32_007515 [fliN] + RZS32_000320 [fliM] + RZS32_001220 [fliG].
  The complex of RZS32_007515 [fliN] + RZS32_000320 [fliM] + RZS32_001220 [fliG] acts indirectly on the complex of motA + RZS32_007545 [motB].
  RZS32_001815 [cheD] activates RZS32_001820 [mcp].
  RZS32_001785 [cheR] activates and inhibits RZS32_001820 [mcp] by methylation.
  RZS32_007515 [fliN] inhibits RZS32_001780 [cheY]/RZS32_001800 [cheY] by dephosphorylation.

[Genes]
  RZS32_001785: protein-glutamate O-methyltransferase [K00575; EC 2.1.1.80]
  RZS32_001220: FliG C-terminal domain-containing protein [K02410]
  RZS32_000320: FliM/FliN family flagellar motor switch protein [K02416]
  RZS32_007515: FliM/FliN family flagellar motor switch protein [K02417]
  motA (RZS32_007485): (GenBank) flagellar motor stator protein MotA [K02556]
  RZS32_007545: flagellar motor protein MotB [K02557]
  RZS32_001820: methyl-accepting chemotaxis protein [K03406]
  RZS32_001795: chemotaxis protein CheA [K03407; EC 2.7.13.3]
  RZS32_001790: chemotaxis protein CheW [K03408]
  RZS32_001815: chemotaxis protein CheD [K03411; EC 3.5.1.44]
  RZS32_001810: CheB methylesterase domain-containing protein [K03412; EC 3.1.1.61, 3.5.1.44]
  RZS32_001780: response regulator [K03413]
  RZS32_001800: response regulator [K03413]

Name of this pathway: Bacterial chemotaxis - Roseovarius rhodophyticola
KEGG pathway rrl02030
Class: Cellular Processes > Cell motility
